(R)-pantothenate biosynthesis in Allopontixanthobacter confluentis

Class: Cofactor biosynthesis. Proteins placed by automatic annotation (unreviewed entries).

Sub-pathway: (R)-pantoate from 3-methyl-2-oxobutanoate
Step 1 of 2: 3-methyl-2-oxobutanoate hydroxymethyltransferase (EC 2.1.2.11). Genes: panB (GRI44_04210, A0A6L7GEC7)
  (6R)-5,10-methylene-5,6,7,8-tetrahydrofolate + 3-methyl-2-oxobutanoate + H2O = 2-dehydropantoate + (6S)-5,6,7,8-tetrahydrofolate [RHEA:11824]

Sub-pathway: (R)-pantothenate from (R)-pantoate and beta-alanine
Step 1 of 1: pantoate--beta-alanine ligase (AMP-forming) (EC 6.3.2.1). Genes: panC (GRI44_10035, A0A6L7GGQ4)
  (R)-pantoate + beta-alanine + ATP = (R)-pantothenate + AMP + diphosphate + H(+) [RHEA:10912]
